Lipoprotein biosynthesis (signal peptide cleavage) in Pseudolysobacter antarcticus

Class: Protein modification. Proteins placed by automatic annotation (unreviewed entries).

Other members. Genes: lspA (ELE36_11320, A0A411HQG7)
